EMBL GEMs Mucilaginibacter gossypiicola Gh 48: Folate Metabolism
Organism: Mucilaginibacter gossypiicola Gh 48
14 reactions and 9 genes.
The model file names no subsystems; reactions are grouped by the subsystem or pathway that their identifiers have in BiGG, VMH, KEGG or MetaCyc, so a group may be only a fragment of its pathway.

reaction | equation | compartment | EC | gene rule | PMID
Alkaline phosphatase  Dihydroneopterin | 2-Amino-4-hydroxy-6-(erythro-1,2,3-trihydroxypropyl)dihydropteridine triphosphate + 3 H2O → Dihydroneopterin + 2 H+ + 3 Phosphate | cytosol | 3.1.3.1 | WP_091211506.1 | -
Formimidoyltransferase cyclodeaminase reversible | 2 H+ + 5forthf c → 5,10-Methenyltetrahydrofolate + Ammonium | cytosol | 4.3.1.4 | - | -
Methenyltetrahydrofolate cyclohydrolase | H2O + 5,10-Methenyltetrahydrofolate ⇌ 10-Formyltetrahydrofolate + H+ | cytosol | 3.5.4.9 | WP_091206048.1 | -
Formyltetrahydrofolate deformylase | 10-Formyltetrahydrofolate + H2O → Formate + H+ + 5,6,7,8-Tetrahydrofolate | cytosol | 3.5.1.10 | WP_091211977.1 | -
Formimidoyltransferase cyclodeaminase | L-Glutamate + 5forthf c ⇌ H+ + 5,6,7,8-Tetrahydrofolate + N-Formimidoyl-L-glutamate | cytosol | 4.3.1.4 | WP_091213093.1 | -
Methylenetetrahydrofolate dehydrogenase (NADP) | 5,10-Methylenetetrahydrofolate + NADP+ ⇌ 5,10-Methenyltetrahydrofolate + NADPH | cytosol | 1.5.1.5 | WP_091206048.1 | -
Tetrahydrofolate aminomethyltransferase | H2O + 5,10-Methenyltetrahydrofolate → 5-Formyltetrahydrofolate + H+ | cytosol | 2.1.2.10 | WP_091219028.1 | -
5-Formyltetrahydrofolate | 5-Formyltetrahydrofolate + L-Glutamate + H+ → 5,6,7,8-Tetrahydrofolate + N-Formyl-L-glutamate | cytosol | 2.1.2.5 | WP_091213093.1 | -
Glycolaldehyde dehydrogenase | Glycolaldehyde + H2O + NAD+ → Glycolate + 2 H+ + NADH | cytosol | 1.2.1.21 | - | -
2-amino-4-hydroxy-6-hydroxymethyldihydropteridine diphosphokinase | ATP + 2 Amino 4 hydroxy 6 hydroxymethyl 7 8 dihydropteridine → AMP + H+ + 2 Amino 4 hydroxy 6 hydroxymethyl 7 8 dihydropteridine diphosphate | cytosol | - | WP_091210670.1 | -
Dihydropteroate synthase | 4-Aminobenzoate + 2 Amino 4 hydroxy 6 hydroxymethyl 7 8 dihydropteridine diphosphate → Dihydropteroate + Diphosphate | cytosol | 2.5.1.15 | WP_091220555.1 | -
5 10 methylenetetrahydrofolatereductase  NADPH | 2 H+ + 5,10-Methylenetetrahydrofolate + NADPH → 5-Methyltetrahydrofolate + NADP+ | cytosol | 1.5.1.20 | WP_091216806.1 | -
Dihydrofolate reductase | 7,8-Dihydrofolate + NADP+ ⇌ NADPH + Folate | cytosol | - | WP_091210699.1 | -
Folate reductase | NADPH + Folate → 7,8-Dihydrofolate + NADP+ | cytosol | 1.5.1.3 | WP_091210699.1 | -